tRNA modification in Azospira oryzae PS

Genome GCF_000236665.1 (Betaproteobacteria); 40 of 67 orthologous groups present.

- DusA, tRNA-dihydrouridine synthase (COG0042; EC 1.3.1.91): DSUI_RS07765 (WP_014236681.1, 343 aa), DSUI_RS11370 (WP_014237389.1, 320 aa)
  (1) 5,6-dihydrouridine(20) in tRNA + NADP(+) = uridine(20) in tRNA + NADPH + H(+). (2) 5,6-dihydrouridine(20) in tRNA + NAD(+) = uridine(20) in tRNA + NADH + H(+)
- MiaA, tRNA A37 N6-isopentenylltransferase MiaA (COG0324; EC 2.5.1.75): DSUI_RS07560 (WP_014236640.1, 315 aa)
  adenosine(37) in tRNA + dimethylallyl diphosphate = N(6)-dimethylallyladenosine(37) in tRNA + diphosphate
- MiaB, tRNA A37 methylthiotransferase MiaB (COG0621; EC 2.8.4.3): DSUI_RS05780 (WP_014236296.1, 446 aa), DSUI_RS12380 (WP_014237574.1, 447 aa)
  N(6)-dimethylallyladenosine(37) in tRNA + (sulfur carrier)-SH + AH2 + 2 S-adenosyl-L-methionine = 2-methylsulfanyl-N(6)-dimethylallyladenosine(37) in tRNA + (sulfur carrier)-H + 5'-deoxyadenosine + L-methionine + A + S-adenosyl-L-homocysteine + 2 H(+)
- TsaB, tRNA A37 threonylcarbamoyladenosine modification protein TsaB (COG1214): DSUI_RS11705 (WP_014237457.1, 227 aa)
- TsaC, tRNA A37 threonylcarbamoyladenosine synthetase subunit TsaC/SUA5/YrdC (COG0009; EC 2.7.7.87): DSUI_RS00450 (WP_014235215.1, 336 aa), DSUI_RS13365 (WP_014237758.1, 207 aa)
  L-threonine + hydrogencarbonate + ATP = L-threonylcarbamoyladenylate + diphosphate + H2O
- TsaD, tRNA A37 threonylcarbamoyltransferase TsaD (COG0533; EC 2.3.1.234): DSUI_RS05875 (WP_014236314.1, 342 aa)
  L-threonylcarbamoyladenylate + adenosine(37) in tRNA = N(6)-L-threonylcarbamoyladenosine(37) in tRNA + AMP + H(+)
- TsaE, tRNA A37 threonylcarbamoyladenosine biosynthesis protein TsaE (COG0802): DSUI_RS17165 (WP_014238509.1, 175 aa)
- TcdA, tRNA A37 threonylcarbamoyladenosine dehydratase (COG1179): DSUI_RS06550 (WP_014236442.1, 262 aa)
- Bud32, tRNA A37 threonylcarbamoyltransferase component Bud32 (COG3642): DSUI_RS17470 (WP_014235787.1, 273 aa)
- TrmB, tRNA G46 N7-methylase TrmB (COG0220; EC 2.1.1.33): DSUI_RS04905 (WP_014236121.1, 251 aa)
  guanosine(46) in tRNA + S-adenosyl-L-methionine = N(7)-methylguanosine(46) in tRNA + S-adenosyl-L-homocysteine
- TrmD, tRNA G37 N-methylase TrmD (COG0336; EC 2.1.1.228): DSUI_RS17225 (WP_014238521.1, 269 aa)
  guanosine(37) in tRNA + S-adenosyl-L-methionine = N(1)-methylguanosine(37) in tRNA + S-adenosyl-L-homocysteine + H(+)
- MnmA, tRNA U34 2-thiouridine synthase MnmA/TrmU, contains the PP-loop ATPase domain (COG0482; EC 2.8.1.13): DSUI_RS16345 (WP_014238346.1, 374 aa)
  S-sulfanyl-L-cysteinyl-[protein] + uridine(34) in tRNA + AH2 + ATP = 2-thiouridine(34) in tRNA + L-cysteinyl-[protein] + A + AMP + diphosphate + H(+)
- MnmC, tRNA U34 5-methylaminomethyl-2-thiouridine-forming methyltransferase MnmC (COG4121; EC 2.1.1.61): DSUI_RS14025 (WP_014237884.1, 655 aa)
  5-aminomethyl-2-thiouridine(34) in tRNA + S-adenosyl-L-methionine = 5-methylaminomethyl-2-thiouridine(34) in tRNA + S-adenosyl-L-homocysteine + H(+)
- MnmE, tRNA U34 5-carboxymethylaminomethyl modifying GTPase MnmE/TrmE (COG0486): DSUI_RS04040 (WP_014235944.1, 450 aa)
- MnmG, tRNA U34 5-carboxymethylaminomethyl modifying enzyme MnmG/GidA (COG0445): DSUI_RS04085 (WP_014235953.1, 624 aa)
- PcnB, tRNA nucleotidyltransferase/poly(A) polymerase (COG0617; EC 2.7.7.72): DSUI_RS03335 (WP_014235796.1, 406 aa), DSUI_RS07375 (WP_014236603.1, 461 aa)
  a tRNA precursor + 2 CTP + ATP = a tRNA with a 3' CCA end + 3 diphosphate
- QueA, S-adenosylmethionine:tRNA-ribosyltransferase-isomerase (queuine synthetase) (COG0809; EC 2.4.99.17): DSUI_RS16275 (WP_014238332.1, 345 aa)
  7-aminomethyl-7-carbaguanosine(34) in tRNA + S-adenosyl-L-methionine = epoxyqueuosine(34) in tRNA + adenine + L-methionine + 2 H(+)
- QueC, 7-cyano-7-deazaguanine synthase (queuosine biosynthesis) (COG0603; EC 6.3.4.20): DSUI_RS02655 (WP_014235660.1, 229 aa)
  7-carboxy-7-carbaguanine + NH4(+) + 2 ATP = 7-cyano-7-carbaguanine + 2 AMP + 2 diphosphate + 2 H(+)
- QueD, 6-pyruvoyl-tetrahydropterin synthase (COG0720; EC 4.1.2.50): DSUI_RS10400 (WP_014237198.1, 148 aa)
  7,8-dihydroneopterin 3'-triphosphate + H2O = 6-carboxy-5,6,7,8-tetrahydropterin + triphosphate + acetaldehyde + 2 H(+)
- QueE, 7-carboxy-7-deazaguanine synthase NrdG/QueE (COG0602; EC:4.3.99.3): DSUI_RS02295 (WP_014235591.1, 215 aa)
  6-carboxy-5,6,7,8-tetrahydropterin + H(+) = 7-carboxy-7-carbaguanine + NH4(+)
- QueFC, NADPH-dependent 7-cyano-7-deazaguanine reductase QueF, C-terminal domain (COG0780; EC 1.7.1.13): DSUI_RS02440 (WP_014235620.1, 277 aa)
  7-aminomethyl-7-carbaguanine + 2 NADP(+) = 7-cyano-7-carbaguanine + 2 NADPH + 3 H(+)
- QueG, Epoxyqueuosine reductase QueG (queuosine biosynthesis) (COG1600; EC 1.17.99.6): DSUI_RS00265 (WP_014235180.1, 234 aa), DSUI_RS17170 (WP_014238510.1, 372 aa)
  epoxyqueuosine(34) in tRNA + AH2 = queuosine(34) in tRNA + A + H2O
- SelU, tRNA 2-selenouridine synthase SelU, contains rhodanese domain (COG2603; EC 2.5.1.-): DSUI_RS11250 (WP_043798118.1, 351 aa)
- SpoU, tRNA G18 (ribose-2'-O)-methylase SpoU (COG0566; EC 2.1.1.34): DSUI_RS09255 (WP_014236972.1, 253 aa), DSUI_RS13110 (WP_014237710.1, 258 aa)
  guanosine(18) in tRNA + S-adenosyl-L-methionine = 2'-O-methylguanosine(18) in tRNA + S-adenosyl-L-homocysteine + H(+)
- TadA, tRNA(Arg) A34 adenosine deaminase TadA (COG0590; EC 3.5.4.33): DSUI_RS13020 (WP_014237692.1, 153 aa)
  adenosine(34) in tRNA + H2O + H(+) = inosine(34) in tRNA + NH4(+)
- RluF, tRNA(Tyr)-35 pseudouridylate synthase RluF (COG1187): DSUI_RS03980 (WP_014235932.1, 234 aa), DSUI_RS13340 (WP_238526306.1, 296 aa), DSUI_RS16130 (WP_014238304.1, 221 aa), DSUI_RS19425 (WP_014237787.1, 532 aa)
- Tgt, Queuine/archaeosine tRNA-ribosyltransferase (COG0343; EC 2.4.2.29): DSUI_RS16280 (WP_014238333.1, 374 aa)
  7-aminomethyl-7-carbaguanine + guanosine(34) in tRNA = 7-aminomethyl-7-carbaguanosine(34) in tRNA + guanine
- TilS, tRNA(Ile)-lysidine synthase TilS/MesJ or tRNA-C32 2-thiocytidine synthase TtcA (COG0037; EC 6.3.4.19;EC 2.8.1.-): DSUI_RS03380 (WP_014235805.1, 299 aa), DSUI_RS15505 (WP_014238177.1, 481 aa)
  cytidine(34) in tRNA(Ile2) + L-lysine + ATP = lysidine(34) in tRNA(Ile2) + AMP + diphosphate + H(+)
- Trm4, tRNA-C34 or C48 C5-methylase Trm4/Trm9 (COG0144; EC:2.1.1.229;EC 2.1.1.-): DSUI_RS03920 (WP_014235920.1, 445 aa), DSUI_RS07515 (WP_014236631.1, 442 aa)
  5-(carboxymethyl)uridine(34) in tRNA + S-adenosyl-L-methionine = 5-(2-methoxy-2-oxoethyl)uridine(34) in tRNA + S-adenosyl-L-homocysteine
- Trm7, tRNA-C32/G34 (ribose-2'-O)-methylase Trm7 (COG0293; EC 2.1.1.205): DSUI_RS14980 (WP_014238074.1, 210 aa)
  cytidine(32)/guanosine(34) in tRNA + 2 S-adenosyl-L-methionine = 2'-O-methylcytidine(32)/2'-O-methylguanosine(34) in tRNA + 2 S-adenosyl-L-homocysteine + 2 H(+)
- TrmA, tRNA/tmRNA/rRNA uracil-C5-methylase, TrmA/RlmC/RlmD family (COG2265; EC 2.1.1.35;EC 2.1.1.189;EC 2.1.1.190): DSUI_RS09660 (WP_014237051.1, 431 aa), DSUI_RS10905 (WP_014237296.1, 362 aa)
  uridine(54) in tRNA + S-adenosyl-L-methionine = 5-methyluridine(54) in tRNA + S-adenosyl-L-homocysteine + H(+); uridine(747) in 23S rRNA + S-adenosyl-L-methionine = 5-methyluridine(747) in 23S rRNA + S-adenosyl-L-homocysteine + H(+); uridine(1939) in 23S rRNA + S-adenosyl-L-methionine = 5-methyluridine(1939) in 23S rRNA + S-adenosyl-L-homocysteine + H(+)
- TrmJ, tRNA-C32,U32 (ribose-2'-O)-methylase TrmJ or a related methyltransferase (COG0565; EC 2.1.1.200): DSUI_RS11525 (WP_014237421.1, 259 aa)
  (1) cytidine(32) in tRNA + S-adenosyl-L-methionine = 2'-O-methylcytidine(32) in tRNA + S-adenosyl-L-homocysteine + H(+). (2) uridine(32) in tRNA + S-adenosyl-L-methionine = 2'-O-methyluridine(32) in tRNA + S-adenosyl-L-homocysteine + H(+)
- Dcm, tRNA-C38 C5-methylase DNMT2/TRDMT1 (COG0270; EC 2.1.1.204): DSUI_RS00820 (WP_014235295.1, 602 aa)
  cytidine(38) in tRNA + S-adenosyl-L-methionine = 5-methylcytidine(38) in tRNA + S-adenosyl-L-homocysteine + H(+)
- CmoM, tRNA-U34 5-carboxymethoxyuridine methylase CmoM (COG2227; EC:2.1.1.-): DSUI_RS08630 (WP_014236851.1, 217 aa), DSUI_RS09420 (WP_014237006.1, 232 aa), DSUI_RS10665 (WP_014237250.1, 184 aa), DSUI_RS14195 (WP_014237919.1, 206 aa), DSUI_RS17920 (WP_238526353.1, 319 aa), DSUI_RS18305 (WP_014237628.1, 233 aa)
- TapT, tRNA-U47 aminocarboxypropyltransferase TapT (COG1187; EC:2.5.1.25): DSUI_RS03980 (WP_014235932.1, 234 aa), DSUI_RS13340 (WP_238526306.1, 296 aa), DSUI_RS16130 (WP_014238304.1, 221 aa), DSUI_RS19425 (WP_014237787.1, 532 aa)
  a uridine in tRNA + S-adenosyl-L-methionine = a 3-[(3S)-3-amino-3-carboxypropyl]uridine in tRNA + S-methyl-5'-thioadenosine + H(+)
- TrmL, tRNA(Leu) C34 or U34 (ribose-2'-O)-methylase TrmL, contains SPOUT domain (COG0219; EC 2.1.1.207): DSUI_RS06200 (WP_014236379.1, 154 aa), DSUI_RS10745 (WP_050804298.1, 161 aa)
  (1) cytidine(34) in tRNA + S-adenosyl-L-methionine = 2'-O-methylcytidine(34) in tRNA + S-adenosyl-L-homocysteine + H(+). (2) 5-carboxymethylaminomethyluridine(34) in tRNA(Leu) + S-adenosyl-L-methionine = 5-carboxymethylaminomethyl-2'-O-methyluridine(34) in tRNA(Leu) + S-adenosyl-L-homocysteine + H(+)
- Trm14, tRNA-G6 N2-methylase Trm14 (COG0116; EC 2.1.1.256): DSUI_RS02940 (WP_014235717.1, 390 aa)
  guanosine(6) in tRNA + S-adenosyl-L-methionine = N(2)-methylguanosine(6) in tRNA + S-adenosyl-L-homocysteine + H(+)
- TruA, tRNA-U38,U39,U40 pseudouridine synthase TruA (COG0101; EC 5.4.99.12): DSUI_RS15655 (WP_014238206.1, 275 aa)
  uridine(38/39/40) in tRNA = pseudouridine(38/39/40) in tRNA
- TruB, tRNA-U55 pseudouridine synthase TruB (COG0130; EC 5.4.99.25): DSUI_RS13315 (WP_014237748.1, 300 aa)
  uridine(55) in tRNA = pseudouridine(55) in tRNA
- Tyw1, Wyosine [tRNA(Phe)-imidazoG37] synthetase (COG0731; EC 4.1.3.44): DSUI_RS10395 (WP_014237197.1, 283 aa)
  N(1)-methylguanosine(37) in tRNA(Phe) + pyruvate + S-adenosyl-L-methionine = 4-demethylwyosine(37) in tRNA(Phe) + 5'-deoxyadenosine + L-methionine + CO2 + H2O
Not found in this genome: MiaE (COG4445), Pcc1 (COG2892), Trm11 (COG1041), CCA1 (COG1746), Cgi121 (COG1617), Gcd14 (COG2519), Pus10 (COG1258), SEN2 (COG1676), Tan1 (COG1818), Thg1 (COG4021), TiaS (COG1571), TmcA (COG1444), TmcAL (COG1323), Trl1 (COG5324), Trm5 (COG2520), TrmFO (COG1206), CmoB (COG0500), TrmK (COG2384), TrmN6 (COG4123), TrmO (COG1720), TrmR (COG4122), TrmY (COG1901), Trm1 (COG1867), Trm10 (COG2419), TruD (COG0585), Tyw3 (COG1590),  (COG2117)
